Organism: Nematocida ausubeli. Proteins placed by automatic annotation (unreviewed entries).

Sub-pathway: alpha-D-mannose 1-phosphate from D-fructose 6-phosphate
Step 2 of 2: phosphomannomutase (EC 5.4.2.8). Genes: NESG_00429 (A0A086J5D3)
  alpha-D-mannose 1-phosphate = D-mannose 6-phosphate [RHEA:11140]

Sub-pathway: GDP-alpha-D-mannose from alpha-D-mannose 1-phosphate (GTP route)
Step 1 of 1: mannose-1-phosphate guanylyltransferase (EC 2.7.7.13). Genes: NESG_01638 (A0A086J0J1)
  alpha-D-mannose 1-phosphate + GTP + H(+) = GDP-alpha-D-mannose + diphosphate [RHEA:15229]

Pathway: GDP-alpha-D-mannose biosynthesis (nucleotide-sugar biosynthesis) in Nematocida ausubeli.
